Carnitine metabolism in Paraburkholderia silviterrae

Class: Amine and polyamine metabolism. Proteins placed by automatic annotation (unreviewed entries).

Member: carnitine monooxygenase (EC 1.14.13.239). Genes: EYW47_15885 (A0A4R5M9V3)
  (R)-carnitine + NADPH + O2 + H(+) = (3R)-3-hydroxy-4-oxobutanoate + trimethylamine + NADP(+) + H2O [RHEA:55368]
  (R)-carnitine + NADH + O2 + H(+) = (3R)-3-hydroxy-4-oxobutanoate + trimethylamine + NAD(+) + H2O [RHEA:55396]
Member: carnitine monooxygenase (EC 1.14.13.239). Genes: EYW47_15875 (A0A4R5MAJ0)
  (R)-carnitine + NADH + O2 + H(+) = (3R)-3-hydroxy-4-oxobutanoate + trimethylamine + NAD(+) + H2O [RHEA:55396]
  (R)-carnitine + NADPH + O2 + H(+) = (3R)-3-hydroxy-4-oxobutanoate + trimethylamine + NADP(+) + H2O [RHEA:55368]
